Roles of ceramides in development of insulin resistance
Bos taurus pathway, WikiPathways WP5181
This pathway was inferred from Homo sapiens pathway WP5181.gpml (WP5181_r134495) with a 100.0% conversion rate.
Classified as: type 2 diabetes mellitus pathway; insulin signaling pathway; cell of skeletal muscle; atherosclerosis; diabetes mellitus; obesity

Ceramides and insulin resistance are connectedd. Ceramides are accumulated in tissues due to an excess of saturated fatty acids. In obese subjects, the amount of ceramides found in skeletal muscles is nearly double that of healthy subjects. 

Ceramides are produced mostly by the sphingolipid pathway. Besides the sphingolipid pathway, ceramides are also produced by the hydrolysis of sphingomyelin with the catalysis of nSMase2. 

In the cell, ceramides play a role in insulin resistance. Ceramides inhibit the binding of PDX-1 and MAFA transcription factors to insulin promoter. Ceramides cause ER stress, which activates extracellular signal-regulated kinase MAPK8 and EIF2AK2. This leads to the upregulation of serine phosphorylation while downregulating tyrosine phosphorylation of IRS-1. That, in turn, leads to the inhibition of recruitment and activation of PI3K. This leads to a downregulation in AKT1, an enzyme that stimulates the translocation of GLUT4. Ceramides also impair mitochondria functions and inhibit fatty acid oxidation, eventually leading to ROS and inflammation. Ceramides activate protein PP2A, which promotes the dephosphorylation of AKT1. PKCζ is also activated by ceramides to inhibit the activity of AKT1. 

Moreover, palmitoyl-CoA downregulates the phosphorylation of AMPK, which leads to the increase of ER stress in the cell and decreases in fatty acid oxidation. 

On the other hand, oleic acid inhibits the downregulation of AMPK caused by palmitoyl-CoA. Oleic acid also increases the expression of CPT1B, stimulating the fatty acid oxidation to reduce the inflammation in the cell.

Interactions (the order is not curated; it follows the arrows of the diagram):
1. TNF binds TNFRSF1A
2. TNFRSF1A leads to SMPD3 {P} (dashed line; PMID 33033337)
3. Palmitate -- Palmitate [skeletal muscle cell] (catalysed by CD36/FAT (LOC518526))
4. Palmitate [skeletal muscle cell] is converted to Palmitoyl-CoA [skeletal muscle cell] (catalysed by ACSL1 [skeletal muscle cell]; PMID 4722436)
5. Palmitoyl-CoA [skeletal muscle cell] is converted to ceramide [skeletal muscle cell] (promoted by [Sphingolipid pathway] [skeletal muscle cell])
6. Palmitoyl-CoA [skeletal muscle cell] stimulates PRKAG3 {P} [skeletal muscle cell] (inhibited by OA [skeletal muscle cell]; PMID 29290500)
7. ceramide [skeletal muscle cell] is converted to Sphingomyelin [skeletal muscle cell] (PMID 33738905)
8. ceramide [skeletal muscle cell] stimulates ER Stress [endoplasmic reticulum]
9. ceramide [skeletal muscle cell] inhibits Insulin promoter (MAFA, PDX1) (PMID 25814122)
10. ceramide [skeletal muscle cell] inhibits [Fatty Acid Oxidation] [mitochondria] (this step stimulates ROS [skeletal muscle cell])
11. ceramide [skeletal muscle cell] stimulates PRKCZ [skeletal muscle cell]
12. Sphingomyelin [skeletal muscle cell] is converted to ceramide [skeletal muscle cell] (catalysed by SMPD3 {P}; PMID 33738905)
13. PRKAG3 {P} [skeletal muscle cell] stimulates CPT1B [mitochondria] (PMID 29290500)
14. PRKAG3 {P} [skeletal muscle cell] inhibits ER Stress [endoplasmic reticulum]
15. PRKAG3 {P} [skeletal muscle cell] stimulates RPS6KB1 [skeletal muscle cell]
16. CPT1B [mitochondria] stimulates [Fatty Acid Oxidation] [mitochondria]
17. Oleic acid -- OA [skeletal muscle cell] (catalysed by CD36/FAT (LOC518526))
18. OA [skeletal muscle cell] leads to CPT1B [mitochondria] (dashed line; PMID 23329830)
19. ROS [skeletal muscle cell] leads to [Oxidative stress response] [skeletal muscle cell]
20. (TRAF1, ERN1 {P}) stimulates (MAPK8, EIF2AK2)
21. (IRS1 {pY}, IRS2) is converted to (IRS1 {pS, pY}, IRS2) (stimulated by RPS6KB1 [skeletal muscle cell], (MAPK8, EIF2AK2); PMID 29290500)
22. (IRS1 {pS, pY}, IRS2) stimulates PIK3R1 [skeletal muscle cell] (PMID 33738905)
23. PIK3R1 [skeletal muscle cell] stimulates AKT1 {P} [skeletal muscle cell] (inhibited by (PPP2CA, PRKCZ); PMID 33738905, 29290500)
24. INS -- INSR [skeletal muscle cell]
25. glucose acts on the receptor SLC2A4 [skeletal muscle cell]
26. SLC2A4 [skeletal muscle cell] is converted to [GLUT4 translocation] [skeletal muscle cell] (stimulated by AKT1 {P} [skeletal muscle cell]; PMID 33738905)

Genes and proteins (23): TRAF1, CPT1B, RPS6KB1, ACSL1, MAPK8, TNFRSF1A, LOC518526, SLC2A4, ERN1, IRS1, IRS2, INSR, PPP2CA, PRKCZ, TNF, AKT1, PIK3R1, MAFA, INS, EIF2AK2, SMPD3, PDX1, PRKAG3

Metabolites: ROS (ChEBI 26523), Palmitate (CHEBI:15756), Sphingomyelin (CHEBI:89490), ceramide (CHEBI:52639), Palmitoyl-CoA (CHEBI:15525), glucose (CHEBI:17234), Oleic acid (HMDB0000207), OA (HMDB0000207)

Linked pathways: Oxidative stress response; Fatty Acid Oxidation; GLUT4 translocation; Sphingolipid pathway
Diagram labels: Legend; Skeletal muscle cell; Metabolite; Protein; Pathway
Notes on components:
- ACSL1: The activation is catalyzed by palmitoyl-coenzyme A synthetase
- PPP2CA: Serine/threonine-protein phosphatase 2A catalytic subunit alpha isoform
- PRKCZ: Serine/threonine-protein phosphatase 2A catalytic subunit alpha isoform
- PIK3R1: PI3K subunit alpha
- EIF2AK2: Eukaryotic Translation Initiation Factor 2 Alpha Kinase 2
- SMPD3 {P}: Sphingomyelin phosphodiesterase 2
Literature for components:
- TRAF1: PMID 26078196
- CPT1B: PMID 19553926
- ERN1 {P}: PMID 26078196
- IRS1 {pS, pY}: PMID 20182627
- MAFA: PMID 25814122
- SMPD3 {P}: PMID 33738905
- PDX1: PMID 25814122
- PRKAG3 {P}: PMID 24037260
- IRS1 {pY}: PMID 20182627
References:
- Kirwan JP (2013) Plasma ceramides target skeletal muscle in type 2 diabetes. Diabetes. PMID 23349544
- Sindhu S et al. (2021) Neutral sphingomyelinase-2 and cardiometabolic diseases. Obes Rev. PMID 33738905
- Pinter K et al. (2013) Localisation of AMPK γ subunits in cardiac and skeletal muscles. J Muscle Res Cell Motil. PMID 24037260
- Miljkovic I et al. (2009) Association of the CPT1B gene with skeletal muscle fat infiltration in Afro-Caribbean men. Obesity (Silver Spring). PMID 19553926
- Salvadó L et al. (2015) Targeting endoplasmic reticulum stress in insulin resistance. Trends Endocrinol Metab. PMID 26078196
- Al-Rashed F et al. (2020) Neutral sphingomyelinase 2 regulates inflammatory responses in monocytes/macrophages induced by TNF-α. Sci Rep. PMID 33033337
- Bellini L et al. (2015) Targeting sphingolipid metabolism in the treatment of obesity/type 2 diabetes. Expert Opin Ther Targets. PMID 25814122
- Lim JH et al. (2013) Oleic acid stimulates complete oxidation of fatty acids through protein kinase A-dependent activation of SIRT1-PGC1α complex. J Biol Chem. PMID 23329830
- Kaneto H et al. (2010) Role of reactive oxygen species in the progression of type 2 diabetes and atherosclerosis. Mediators Inflamm. PMID 20182627
- Bar-Tana J et al. (1973) Palmitoyl-coenzyme A synthetase. Mechanism of reaction. Biochem J. PMID 4722436
- Palomer X et al. (2018) Palmitic and Oleic Acid: The Yin and Yang of Fatty Acids in Type 2 Diabetes Mellitus. Trends Endocrinol Metab. PMID 29290500